Oxidoreductases: acting on a peroxide as acceptor (EC 1.11) in the metabolic network seed_Opt83332_1 of Mycobacterium tuberculosis (strain ATCC 25618 / H37Rv)

- hydrogen peroxide reductase (thioredoxin) (rxn09296): H2O2 + Thioredoxin => trdox + 2 H2O [cytoplasm]. Genes: peg.3917. EC 1.11.1.-
- hydrogen-peroxide:hydrogen-peroxide oxidoreductase (rxn00006): 2 H2O2 => O2 + 2 H2O [cytoplasm]. Genes: peg.1910. EC 1.11.1.6, 1.11.1.21
